AMP biosynthesis via salvage pathway in Acipenser ruthenus

Class: Purine metabolism. Proteins placed by automatic annotation (unreviewed entries).

Sub-pathway: AMP from adenine
Step 1 of 1: adenine phosphoribosyltransferase (EC 2.4.2.7). Genes: EOD39_10719 (A0A662YV20)
  AMP + diphosphate = 5-phospho-alpha-D-ribose 1-diphosphate + adenine [RHEA:16609]

Sub-pathway: AMP from adenosine
Step 1 of 1: adenosine kinase (EC 2.7.1.20). Genes: EOD39_4768 (A0A444UH59), EOD39_0699 (A0A444UNX7)
  adenosine + ATP = AMP + ADP + H(+) [RHEA:20824]
